Gut microbiome atlas model msp_0770: Reactions with no subsystem (part 2 of 2)
Organism: unclassified Lachnoclostridium (metagenomic species pangenome msp_0770)
359 reactions.

175. Formyl-L-methionyl peptide amidohydrolase (rxn06947), EC 3.5.1.88
   H2O + Formyl-L-methionyl peptide <-> Formate + H+ + Methionyl peptide  (cytosol)

176. trans-hexaprenyltranstransferase (rxn03891), EC 2.5.1.30
   Isopentenyldiphosphate + all-trans-Hexaprenyl diphosphate -> PPi + all-trans-Heptaprenyl diphosphate  (cytosol)

177. L-iditol:NAD+ 2-oxidoreductase (rxn04943), EC 1.1.1.14
   NADH + H+ + L-Sorbose -> NAD + L-Iditol  (cytosol)

178. L-aspartate:NAD+ oxidoreductase (deaminating) (rxn04952), EC 1.4.1.21
   NADH + NH3 + Oxaloacetate + H+ -> H2O + NAD + L-Aspartate  (cytosol)

179. L-aspartate:NADP+ oxidoreductase (deaminating) (rxn04953), EC 1.4.1.21
   NADPH + NH3 + Oxaloacetate + H+ -> H2O + NADP + L-Aspartate  (cytosol)

180. di-trans,poly-cis-decaprenyl-diphosphate:isopentenyl-diphosphate (rxn05030), EC 2.5.1.31
   Isopentenyldiphosphate + all trans Decaprenyl diphosphate -> PPi + Bactoprenyl diphosphate  (cytosol)

181. murein polymerizing transglycosylase 2 (three linked units) (rxn08958)
   Undecaprenyl-diphospho-N-acetylmuramoyl--N-acetylglucosamine-L-ala-D-glu-meso-2-6-diaminopimeloyl-D-ala-D-ala + two linked disacharide pentapeptide murein units (uncrosslinked, middle of chain) <-> Bactoprenyl diphosphate + three linked disacharide pentapeptide murein units (uncrosslinked, middle of chain)  (cytosol)

182. murein crosslinking transpeptidase 1A:(A2pm->D-ala) (periplasm) (rxn08889)
   three linked disacharide pentapeptide murein units (uncrosslinked, middle of chain) <-> 2 D-Alanine + three disacharide linked murein units (pentapeptide crosslinked tetrapeptide (A2pm->D-ala) tetrapeptide corsslinked tetrapeptide (A2pm->D-ala)) (middle of chain)  (cytosol)

183. murein D,D-carboxypeptidase (murein5px4p) (periplasm) (rxn08890), EC 3.4.16.4
   H2O + two disacharide linked murein units, pentapeptide crosslinked tetrapeptide (A2pm->D-ala) (middle of chain) <-> D-Alanine + two disacharide linked murein units, tetrapeptide corsslinked tetrapeptide (A2pm->D-ala) (middle of chain)  (cytosol)

184. murein D,D-carboxypeptidase (murein5px4px4p) (periplasm) (rxn08891), EC 3.4.16.4
   H2O + three disacharide linked murein units (pentapeptide crosslinked tetrapeptide (A2pm->D-ala) tetrapeptide corsslinked tetrapeptide (A2pm->D-ala)) (middle of chain) <-> D-Alanine + three disacharide linked murein units (tetrapeptide crosslinked tetrapeptide (A2pm->D-ala) & tetrapeptide corsslinked tetrapeptide (A2pm->D-ala)) (middle of chain)  (cytosol)

185. murein D,D-carboxypeptidase (murein5p5p) (periplasm) (rxn08892), EC 3.4.16.4
   H2O + two linked disacharide pentapeptide murein units (uncrosslinked, middle of chain) <-> D-Alanine + two linked disacharide pentapeptide and tetrapeptide murein units (uncrosslinked, middle of chain)  (cytosol)

186. murein D,D-carboxypeptidase (murein5p4p) (periplasm) (rxn08893), EC 3.4.16.4
   H2O + two linked disacharide pentapeptide and tetrapeptide murein units (uncrosslinked, middle of chain) <-> D-Alanine + two linked disacharide tetrapeptide murein units (uncrosslinked, middle of chain)  (cytosol)

187. murein D,D-carboxypeptidase (murein5p3p) (periplasm) (rxn08894), EC 3.4.16.4
   H2O + two linked disacharide pentapeptide and tripeptide murein units (uncrosslinked, middle of chain) <-> D-Alanine + two linked disacharide tetrapeptide and tripeptide murein units (uncrosslinked, middle of chain)  (cytosol)

188. murein L,D-carboxypeptidase (murein4p3p) (periplasm) (rxn08929), EC 3.4.17.13
   H2O + two linked disacharide tetrapeptide and tripeptide murein units (uncrosslinked, middle of chain) <-> D-Alanine + two linked disacharide tripeptide murein units (uncrosslinked, middle of chain)  (cytosol)

189. murein D,D-endopeptidase (murein5px4p) (periplasm) (rxn08897)
   H2O + two disacharide linked murein units, pentapeptide crosslinked tetrapeptide (A2pm->D-ala) (middle of chain) <-> two linked disacharide pentapeptide and tetrapeptide murein units (uncrosslinked, middle of chain)  (cytosol)

190. 5'-ribonucleotide phosphohydrolase (rxn05050), EC 3.1.3.5
   H2O + 5'-Ribonucleotide -> Phosphate + H+ + Ribonucleoside  (cytosol)

191. FACOAL140(ISO) (rxn05247), EC 6.2.1.3
   ATP + CoA + H+ + fa1 -> PPi + AMP + fa1coa  (cytosol)

192. FACOAL150(anteiso) (rxn05248), EC 6.2.1.3
   ATP + CoA + H+ + fa4 -> PPi + AMP + fa4coa  (cytosol)

193. FACOAL150(ISO) (rxn05249), EC 6.2.1.3
   ATP + CoA + H+ + fa3 -> PPi + AMP + fa3coa  (cytosol)

194. FACOAL160(ISO) (rxn05250), EC 6.2.1.3
   ATP + CoA + H+ + fa6 -> PPi + AMP + fa6coa  (cytosol)

195. FACOAL170(anteiso) (rxn05251), EC 6.2.1.3
   ATP + CoA + H+ + fa12 -> PPi + AMP + fa12coa  (cytosol)

196. FACOAL170(ISO) (rxn05252), EC 6.2.1.3
   ATP + CoA + H+ + fa11 -> PPi + AMP + fa11coa  (cytosol)

197. Chloride:hydrogen-peroxide oxidoreductase (rxn05762), EC 1.11.1.10
   H2O2 + 2 Cl- + 2 RH <-> 2 H2O + 2 RCl  (cytosol)

198. chloride:hydrogen-peroxide oxidoreductase (rxn13963), EC 1.11.1.10
   H2O2 + Cl- + RH <-> 2 H2O + RCl  (cytosol)

199. rxn05778, EC 1.4.1.1, 1.4.1.2, 1.4.1.3, 1.4.1.4, 1.4.1.5, 1.4.1.7, 1.4.1.8, 1.4.1.9, 1.4.1.10, 1.4.1.12, 1.4.1.15, 1.4.1.19, 1.4.1.20
   NADH + NH3 + 2-Oxo acid -> H2O + NAD + alpha-Amino acid  (cytosol)

200. rxn05779, EC 1.4.1.1, 1.4.1.2, 1.4.1.3, 1.4.1.4, 1.4.1.5, 1.4.1.7, 1.4.1.8, 1.4.1.9, 1.4.1.10, 1.4.1.12, 1.4.1.15, 1.4.1.19, 1.4.1.20
   NADPH + NH3 + 2-Oxo acid -> H2O + NADP + alpha-Amino acid  (cytosol)

201. Acyl phosphate phosphohydrolase (rxn05854), EC 3.6.1.7
   H2O + Acyl phosphate -> Phosphate + Carboxylic acid + 2 H+  (cytosol)

202. 3-Acylpyruvate acylhydrolase (rxn05856), EC 3.7.1.5
   H2O + 3-Acylpyruvate -> Pyruvate + Carboxylic acid + H+  (cytosol)

203. Secondary_alcohol:NAD+ oxidoreductase (rxn05872), EC 1.1.1.1
   NADH + H+ + Ketone -> NAD + Secondary alcohol  (cytosol)

204. Orthophosphoric-monoester phosphohydrolase (alkaline optimum) (rxn05874), EC 3.1.3.1, 3.1.3.2
   H2O + Phosphate monoester -> Phosphate + Alcohol + H+  (cytosol)

205. Dethiobiotin:sulfur sulfurtransferase (rxn05927), EC 2.8.1.6
   2 S-Adenosyl-L-methionine + S + Dethiobiotin -> 2 L-Methionine + BIOT + 2 5'-Deoxyadenosine  (cytosol)

206. Formate acetyltransferase-glycine (rxn06768), EC 1.97.1.4
   S-Adenosyl-L-methionine + Dihydroflavodoxin + [Formate C-acetyltransferase]-glycine <-> L-Methionine + 5'-Deoxyadenosine + Flavodoxin semiquinone + [Formate C-acetyltransferase]-glycin-2-yl radical  (cytosol)

207. L-Histidinal:NAD+ oxidoreductase (rxn05934), EC 1.1.1.23
   2 NADH + H+ + L-Histidine -> H2O + 2 NAD + L-Histidinal  (cytosol)

208. acyl-[acyl-carrier-protein]:NAD+ oxidoreductase (rxn05994), EC 1.3.1.9
   NADH + H+ + trans-2,3-Dehydroacyl-[acyl-carrier protein] -> NAD + Acyl-[acyl-carrier protein]  (cytosol)

209. NADH:ubiquinone oxidoreductase (rxn06108), EC 1.6.5.3
   NADH + H+ + Q -> NAD + QH2  (cytosol)

210. 1-Haloalkane halidohydrolase (rxn06155), EC 3.8.1.5
   H2O + 1-Haloalkane <-> H+ + 1-Alcohol + Halide  (cytosol)

211. (S)-2-haloacid halidohydrolase (rxn06500), EC 3.8.1.2, 3.8.1.10
   H2O + (S)-2-Haloacid <-> 2 H+ + Halide + (R)-2-Hydroxyacid  (cytosol)

212. Protein glutamine amidohydrolase (rxn06194), EC 3.5.1.44
   H2O + Protein glutamine -> NH3 + Protein glutamate  (cytosol)

213. rxn06285, EC 2.1.1.72
   S-Adenosyl-L-methionine + DNA adenine -> S-Adenosyl-homocysteine + H+ + DNA 6-methylaminopurine  (cytosol)

214. tRNA-uridine uracilmutase (rxn06298), EC 5.4.99.12
   tRNA uridine -> tRNA pseudouridine  (cytosol)

215. alpha-L-fucoside fucohydrolase (rxn06328), EC 3.2.1.51
   H2O + alpha-L-Fucoside -> Alcohol + L-Fucose  (cytosol)

216. rxn06394, EC 3.2.1.18
   H2O + GM3 -> Neu5Ac + LacCer  (cytosol)

217. tRNA-guanine:queuine tRNA-ribosyltransferase (rxn06485), EC 2.4.2.29
   Base Q + tRNA guanine -> H+ + Guanine + tRNA queuine  (cytosol)

218. S-(2-Hydroxyacyl)glutathione hydrolase (rxn06584), EC 3.1.2.6
   H2O + S-(2-Hydroxyacyl)glutathione -> GSH + 2-Hydroxy carboxylate  (cytosol)

219. arsenate reductase (rxn08171), EC 1.20.4.1
   2 GSH + 2 H+ + Arsenate <-> H2O + Oxidized glutathione + Arsenite  (cytosol)

220. glutathione:NAD+ oxidoreductase (rxn00070), EC 1.8.1.7
   NADH + H+ + Oxidized glutathione -> NAD + 2 GSH  (cytosol)

221. Aminoacyl-tRNA aminoacylhydrolase (rxn06624), EC 3.1.1.29
   H2O + N-Substituted aminoacyl-tRNA -> H+ + tRNA + N-Substituted amino acid  (cytosol)

222. Digalactosyl-diacylglycerol galactohydrolase (rxn06701), EC 3.2.1.22
   H2O + DGDG -> Galactose + MGDG  (cytosol)

223. rxn06760, EC 3.2.1.18
   H2O + GD1a -> Neu5Ac + GM1  (cytosol)

224. D-Galactosyl-N-acetyl-D-galactosaminyl-(N-acetylneuraminyl)-D- (rxn06751), EC 3.2.1.23
   H2O + GM1 -> Galactose + GM2  (cytosol)

225. rxn06752, EC 3.2.1.18
   H2O + GM2 -> Neu5Ac + GA2  (cytosol)

226. Cyanoglycoside glucohydrolase (rxn06823), EC 3.2.1.21
   H2O + Cyanoglycoside -> D-Glucose + Cyanohydrin  (cytosol)

227. rxn06889, EC 1.1.1.1
   cis-3-Chloro-2-propene-1-ol -> 2 H+ + cis-3-Chloroallyl aldehyde  (cytosol)

228. rubredoxin:superoxide oxidoreductase (rxn06958), EC 1.15.1.2
   2 H+ + O2- + Reduced rubredoxin <-> H2O2 + Oxidized rubredoxin  (cytosol)

229. rxn07056, EC 3.5.1.1, 3.5.1.2, 3.5.1.3, 3.5.1.4, 3.5.1.5, 3.5.1.6, 3.5.1.12, 3.5.1.19, 3.5.1.20, 3.5.1.29, 3.5.1.30, 3.5.1.35, 3.5.1.38, 3.5.1.42, 3.5.1.43, 3.5.1.44
   H2O + Amide -> NH3 + Carboxylic acid  (cytosol)

230. rxn07059, EC 3.5.3.5, 3.5.3.6, 3.5.3.9, 3.5.3.12, 3.5.3.13
   NH3 + Amide -> H2O + H+ + Amidines  (cytosol)

231. NADH:quinone oxidoreductase (rxn07251), EC 1.6.5.2
   NADH + H+ + Chinone -> NAD + Quinol  (cytosol)

232. rxn07846, EC 4.6.1.-
   2 GTP <-> 2 PPi + cdiGMP  (cytosol)

233. cyclic bis(3->5')diguanylate 3-guanylylhydrolase (rxn14146), EC 3.1.4.52
   H2O + cdiGMP <-> 5'-Phosphoguanylyl(3'->5')guanosine  (cytosol)

234. 3-oxoacyl-[acyl-carrier-protein] reductase (n-C12:1) (rxn07987), EC 1.1.1.100
   NADPH + H+ + 3-oxo-cis-dodec-5-enoyl-[acyl-carrier protein] -> NADP + (R)-3-hydroxy-cis-dodec-5-enoyl-[acyl-carrier protein]  (cytosol)

235. 3-oxoacyl-[acyl-carrier-protein] reductase (n-C14:1) (rxn07989), EC 1.1.1.100
   NADPH + H+ + 3-oxo-cis-myristol-7-eoyl-[acyl-carrier protein] -> NADP + (R)-3-hydroxy-cis-myristol-7-eoyl-[acyl-carrier protein]  (cytosol)

236. 3-oxoacyl-[acyl-carrier-protein] reductase (n-C16:1) (rxn07991), EC 1.1.1.100
   NADPH + H+ + 3-oxo-cis-palm-9-eoyl-[acyl-carrier protein] -> NADP + (R)-3-hydroxy-cis-palm-9-eoyl-[acyl-carrier protein]  (cytosol)

237. 3-oxoacyl-[acyl-carrier-protein] reductase (n-C18:0) (rxn07992), EC 1.1.1.100
   NADPH + H+ + 3-Oxooctadecanoyl-[acyl-carrier protein] -> NADP + R-3-Hydroxyoctadecanoyl-acyl-carrierprotein-  (cytosol)

238. 3-oxoacyl-[acyl-carrier-protein] reductase (n-C18:1) (rxn07993), EC 1.1.1.100
   NADPH + H+ + 3-oxo-cis-vacc-11-enoyl-[acyl-carrier protein] -> NADP + (R)-3-hydroxy-cis-vacc-11-enoyl-[acyl-carrier protein]  (cytosol)

239. 3-oxoacyl-[acyl-carrier-protein] reductase (n-C4:0) (rxn07994), EC 1.1.1.100
   NADPH + H+ + Acetoacetyl-ACP -> NADP + (R)-3-Hydroxyacyl-[acyl-carrier protein]  (cytosol)

240. Arbutin 6-phosphate glucohydrolase (rxn08025), EC 3.2.1.86
   H2O + Arbutin-6P -> D-glucose-6-phosphate + Quinol  (cytosol)

241. Biotin synthase (rxn08180), EC 2.8.1.6
   S-Adenosyl-L-methionine + S + Dethiobiotin -> L-Methionine + H+ + BIOT + 5'-Deoxyadenosine  (cytosol)

242. diacylglycerol kinase (n-C12:0) (rxn08294), EC 2.7.1.107
   ATP + 1,2-Diacyl-sn-glycerol didodecanoyl -> ADP + 1,2-didodecanoyl-sn-glycerol 3-phosphate  (cytosol)

243. diacylglycerol kinase (n-C14:0) (rxn08295), EC 2.7.1.107
   ATP + 1,2-Diacyl-sn-glycerol ditetradecanoyl -> ADP + 1,2-ditetradecanoyl-sn-glycerol 3-phosphate  (cytosol)

244. diacylglycerol kinase (n-C14:1) (rxn08296), EC 2.7.1.107
   ATP + 1,2-Diacyl-sn-glycerol ditetradec-7-enoyl -> ADP + 1,2-ditetradec-7-enoyl-sn-glycerol 3-phosphate  (cytosol)

245. diacylglycerol kinase (n-C16:0) (rxn08297), EC 2.7.1.107
   ATP + 1,2-Diacyl-sn-glycerol dihexadecanoyl -> ADP + 1,2-dihexadecanoyl-sn-glycerol 3-phosphate  (cytosol)

246. diacylglycerol kinase (n-C16:1) (rxn08298), EC 2.7.1.107
   ATP + 1,2-Diacyl-sn-glycerol dihexadec-9-enoyl -> ADP + 1,2-dihexadec-9-enoyl-sn-glycerol 3-phosphate  (cytosol)

247. diacylglycerol kinase (n-C18:0) (rxn08299), EC 2.7.1.107
   ATP + 1,2-Diacyl-sn-glycerol dioctadecanoyl -> ADP + 1,2-dioctadecanoyl-sn-glycerol 3-phosphate  (cytosol)

248. diacylglycerol kinase (n-C18:1) (rxn08300), EC 2.7.1.107
   ATP + 1,2-Diacyl-sn-glycerol dioctadec-11-enoyl -> ADP + 1,2-dioctadec-11-enoyl-sn-glycerol 3-phosphate  (cytosol)

249. enoyl-[acyl-carrier-protein] reductase (NADH) (n-C12:1) (rxn08386), EC 1.3.1.9
   NADH + H+ + trans-3-cis-5-dodecenoyl-[acyl-carrier protein] -> NAD + cis-dodec-5-enoyl-[acyl-carrier protein]  (cytosol)

250. enoyl-[acyl-carrier-protein] reductase (NADH) (n-C14:1) (rxn08390), EC 1.3.1.9
   NADH + H+ + trans-3-cis-7-myristoleoyl-[acyl-carrier protein] -> NAD + Tetradecenoyl-ACP  (cytosol)

251. enoyl-[acyl-carrier-protein] reductase (NADH) (n-C16:1) (rxn08394), EC 1.3.1.9
   NADH + H+ + trans-3-cis-9-palmitoleoyl-[acyl-carrier protein] -> NAD + Hexadecenoyl-ACP  (cytosol)

252. enoyl-[acyl-carrier-protein] reductase (NADH) (n-C18:0) (rxn08396), EC 1.3.1.9
   NADH + H+ + trans-octadec-2-enoyl-[acyl-carrier protein] -> NAD + Octadecanoyl-ACP  (cytosol)

253. enoyl-[acyl-carrier-protein] reductase (NADH) (n-C18:1) (rxn08398), EC 1.3.1.9
   NADH + H+ + trans-3-cis-11-vacceoyl-[acyl-carrier protein] -> NAD + Octadecenoyl-ACP  (cytosol)

254. fatty-acid-CoA ligase (decanoate transport via vectoral Co-A coupling) (rxn08448), EC 6.2.1.3
   ATP + CoA + H+ + Decanoate -> PPi + AMP + Decanoyl-CoA  (cytosol)

255. fatty-acid-CoA ligase (dodecanoate transport via vectoral Co-A coupling) (rxn08449), EC 6.2.1.3
   ATP + CoA + H+ + ddca -> PPi + AMP + Lauroyl-CoA  (cytosol)

256. fatty-acid-CoA ligase (tetradecenoate transport via vectoral Co-A coupling) (rxn08451), EC 6.2.1.3
   ATP + CoA + H+ + tetradecenoate -> PPi + AMP + Tetradecenoyl-CoA  (cytosol)

257. fatty-acid-CoA ligase (hexadecenoate transport via vectoral Co-A coupling) (rxn08453), EC 6.2.1.3
   ATP + CoA + H+ + hexadecenoate -> PPi + AMP + Hexadecenoyl-CoA  (cytosol)

258. fatty-acid-CoA ligase (octadecanoate transport via vectoral Co-A coupling) (rxn08454), EC 6.2.1.3
   ATP + CoA + H+ + ocdca -> PPi + AMP + strcoa  (cytosol)

259. fatty-acid-CoA ligase (octadecenoate transport via vectoral Co-A coupling) (rxn08455), EC 6.2.1.3
   ATP + CoA + H+ + octadecenoate -> PPi + AMP + Octadecenoyl-CoA  (cytosol)

260. fatty-acid-CoA ligase (hexanoate transport via vectoral Co-A coupling) (rxn08456), EC 6.2.1.3
   ATP + CoA + H+ + Hexanoate -> PPi + AMP + Hexanoyl-CoA  (cytosol)

261. fatty-acid-CoA ligase (octanoate transport via vectoral Co-A coupling) (rxn08457), EC 6.2.1.3
   ATP + CoA + H+ + octanoate -> PPi + AMP + Octanoyl-CoA  (cytosol)

262. Glycerophosphodiester phosphodiesterase (Glycerophosphoserine) (rxn08668), EC 3.1.4.46
   H2O + Glycerophosphoserine -> L-Serine + Glycerol-3-phosphate  (cytosol)

263. Glycerophosphodiester phosphodiesterase (Glycerophosphoglycerol) (rxn08669), EC 3.1.4.46
   H2O + Glycerophosphoglycerol -> Glycerol-3-phosphate + Glycerol  (cytosol)

264. heptosyltransferase IV (LPS core synthesis) (rxn08713), EC 2.4.1.56
   ADP-L-glycero-D-manno-heptose + glucosyl-glucosyl-galactosyl-glucosyl-inner core oligosaccharide lipid A <-> ADP + core oligosaccharide lipid A  (cytosol)

265. Lysyl-tRNA synthetase (rxn08857), EC 6.1.1.6
   ATP + L-Lysine + H+ + tRNA(Lys) -> PPi + AMP + L-Lysine-tRNA (Lys)  (cytosol)

266. murein L,D-carboxypeptidase (murein5px4p) (periplasm) (rxn08926), EC 3.4.17.13
   H2O + two disacharide linked murein units, pentapeptide crosslinked tetrapeptide (A2pm->D-ala) (middle of chain) <-> Ala-Ala + two disacharide linked murein units, tripeptide crosslinked tetrapeptide (A2pm->D-ala) (middle of chain)  (cytosol)

267. murein L,D-carboxypeptidase (murein5p5p) (periplasm) (rxn08928), EC 3.4.17.13
   H2O + two linked disacharide pentapeptide murein units (uncrosslinked, middle of chain) <-> Ala-Ala + two linked disacharide pentapeptide and tripeptide murein units (uncrosslinked, middle of chain)  (cytosol)

268. 5'-nucleotidase (dIMP) (rxn09010), EC 3.1.3.5
   H2O + dIMP -> Phosphate + H+ + Deoxyinosine  (cytosol)

269. nucleoside-triphosphatase (dITP) (rxn09011), EC 3.6.1.15
   H2O + dITP -> Phosphate + H+ + dIDP  (cytosol)

270. nucleoside-triphosphatase (XTP) (rxn09012), EC 3.6.1.15
   H2O + XTP -> Phosphate + H+ + XDP  (cytosol)

271. Nucleoside triphosphate tripolyhydrolase (rxn09016), EC 3.1.5.1
   H2O + GTP -> H+ + Guanosine + Triphosphate  (cytosol)

272. phosphoadenylyl-sulfate reductase (glutaredoxin) (rxn09069), EC 1.8.4.8
   3-phosphoadenylylsulfate + glutaredoxin (reduced) -> Adenosine 3-5-bisphosphate + Sulfite + glutaredoxin (oxidized)  (cytosol)

273. Adenosine 3',5'-bisphosphate 3'(2')-phosphohydrolase (rxn00137), EC 3.1.3.7
   H2O + Adenosine 3-5-bisphosphate -> Phosphate + AMP + H+  (cytosol)

274. polyphosphate kinase (rxn09176), EC 2.7.4.1
   ATP + Phosphate + H+ <-> ADP + PPi  (cytosol)

275. UDP-N-acetyl-D-glucosamine pyrophosphohydrolase (periplasm) (rxn09341), EC 3.6.1.45
   H2O + UDP-N-acetylglucosamine -> UMP + N-Acetyl-D-glucosamine1-phosphate  (cytosol)

276. N-acetyl-D-glucosamine 1-phosphatase (periplasm) (rxn08038), EC 3.1.3.10
   H2O + N-Acetyl-D-glucosamine1-phosphate -> Phosphate + H+ + N-Acetyl-D-glucosamine  (cytosol)

277. UDPgalactose pyrophosphohydrolase (rxn09348), EC 3.6.1.45
   H2O + UDP-galactose -> UMP + D-Galactose 1-phosphate  (cytosol)

278. D-galactose 1-phosphatase (rxn08571), EC 3.1.3.10
   H2O + D-Galactose 1-phosphate -> Phosphate + H+ + Galactose  (cytosol)

279. UDP-D-glucuronate pyrophosphohydrolase (periplasm) (rxn09355), EC 3.6.1.45
   H2O + UDPglucuronate -> UMP + D-Glucuronate 1-phosphate  (cytosol)

280. L-sorbitol dehydrogenase (L-sorbose-producing) (rxn09395), EC 1.1.1.14
   NADH + H+ + L-Sorbose -> NAD + D-Gulitol  (cytosol)

281. 1,4-alpha-glucan branching enzyme (rxn09399), EC 2.4.1.18
   Amylose <-> Glycogen  (cytosol)

282. cpd00155 phosphorylase (rxn05740), EC 2.4.1.1
   Phosphate + H+ + Glycogen <-> Glucose-1-phosphate + glycogen(n-1)  (cytosol)

283. glycogen phosphorylase (rxn10363), EC 2.4.1.1
   Phosphate + H+ + branching glycogen <-> Glucose-1-phosphate + glycogen(n-1)branch  (cytosol)

284. glycogen synthase (ADPGlc) (rxn08615), EC 2.4.1.21
   ADPglucose + glycogen(n-1) <-> ADP + Glycogen  (cytosol)

285. 1,4-alpha-glucan branching enzyme (glycogen -> bglycogen) (rxn08605), EC 2.4.1.18
   Glycogen <-> branching glycogen  (cytosol)

286. glutamate-5-semialdehyde dehydrogenase (rxn09412), EC 1.2.1.41
   NADH + L-Glutamyl 5-phosphate <-> NAD + Phosphate + L-Glutamate5-semialdehyde  (cytosol)

287. fatty-acid--CoA ligase (n-C26:0), peroxisomal (rxn09445), EC 6.2.1.3
   ATP + CoA + H+ + hexacosanoate -> PPi + AMP + Hexacosanoyl-CoA  (cytosol)

288. fatty-acid--CoA ligase (n-C24:0), peroxisomal (rxn09446), EC 6.2.1.3
   ATP + CoA + H+ + tetracosanoate -> PPi + AMP + Lignoceroyl-CoA  (cytosol)

289. fatty-acid--CoA ligase (octadecynoate) (rxn09447), EC 6.2.1.3
   ATP + CoA + H+ + octadecynoate -> PPi + AMP + Octadecynoyl-CoA  (cytosol)

290. nucleoside-triphosphatase (dGTP) (rxn09516), EC 3.6.1.15
   H2O + dGTP -> Phosphate + H+ + dGDP  (cytosol)

291. biotin synthase (rxn09531), EC 2.8.1.6
   S + Dethiobiotin -> 2 H+ + BIOT  (cytosol)

292. ATP adenylyltransferase (rxn09564), EC 2.7.7.53
   GDP + GTP <-> Phosphate + H+ + GppppG  (cytosol)

293. ATP adenylyltransferase (rxn09565), EC 2.7.7.53
   Phosphate + H+ + P1-(5'-adenosyl),P4-(5'-guanosyl) tetraphosphate -> ADP + GTP  (cytosol)

294. 4-amino-5-hydroxymethyl-2-methylpyrimidine synthetase (rxn09633)
   AIR -> Phosphate + Glycolaldehyde + Toxopyrimidine  (cytosol)

295. cytosine 5-methyltransferase (rxn09888), EC 2.1.1.37
   S-Adenosyl-L-methionine + Cytosine -> S-Adenosyl-homocysteine + H+ + 5-Methylcytosine  (cytosol)

296. dihydroxy-acid dehydratase (2,3-dihydroxy-3-methylpentanoate) (rxn09889), EC 4.2.1.9
   2,3-Dihydroxy-3-methylvalerate -> H2O + (R)-2-Oxo-3-methylpentanoate  (cytosol)

297. alpha-amylase (rxn09952), EC 3.2.1.1
   Starch <-> Dextrin  (cytosol)

298. alpha-N-arabinofuranosidase (rxn09988), EC 3.2.1.55
   2 H2O + Arabinan <-> 3 L-Arabinose  (cytosol)

299. Salicin 6-phosphate glucohydrolase (rxn09992), EC 3.2.1.86
   H2O + Salicin-6P -> D-glucose-6-phosphate + Saligenin  (cytosol)

300. xylan 1,4-beta-xylosidase (rxn09995), EC 3.2.1.37
   H2O + 1,4-beta-D-Xylan <-> Xylose  (cytosol)

301. fatty-acid--CoA ligase (Iso-C16:1) (rxn10019), EC 6.2.1.3
   ATP + CoA + Fatty acid (Iso-C16:1) -> PPi + AMP + Iso-C16:1 CoA  (cytosol)

302. fatty-acid--CoA ligase (anteiso-C17:1) (rxn10020), EC 6.2.1.3
   ATP + CoA + Fatty acid (Anteiso-C17:1) -> PPi + AMP + Anteiso-C17:1 CoA  (cytosol)

303. fatty-acid--CoA ligase (Iso-C17:1) (rxn10021), EC 6.2.1.3
   ATP + CoA + Fatty acid (Iso-C17:1) -> PPi + AMP + Iso-C17:1 CoA  (cytosol)

304. dCMP deaminase (CMP) (rxn10054), EC 3.5.4.12
   H2O + CMP + H+ -> NH3 + UMP  (cytosol)

305. NAD kinase (GTP) (rxn10056), EC 2.7.1.23
   NAD + GTP -> NADP + GDP  (cytosol)

306. NAD kinase (dGTP) (rxn10058), EC 2.7.1.23
   NAD + dGTP -> NADP + dGDP  (cytosol)

307. NAD kinase (dTTP) (rxn10060), EC 2.7.1.23
   NAD + TTP -> NADP + dTDP  (cytosol)

308. cob(I)alamin adenosyltransferase (rxn10091), EC 2.5.1.17
   H2O + ATP + Cbl <-> Phosphate + PPi + Calomide  (cytosol)

309. CDP-glycerol:poly(glycerophosphate) glycerophosphotransferase (rxn10192), EC 2.7.8.12
   45 CDPglycerol + N-Acetyl-beta-D-mannosaminyl-1,4-N-acetyl-D- glucosaminyldiphosphoundecaprenol -> 45 CMP + Prenol-45n teichoic acid  (cytosol)

310. Teichoic acid (unsubstituted) export (rxn10194), EC 3.6.3.40
   Prenol-45n teichoic acid + Peptidoglycan polymer (n-1 subunits) -> Undecaprenylphosphate + glycerol teichoic acid (n=45), linked, unsubstituted  (cytosol)

311. Teichoic acid (D-alanine substituted) export (rxn10196), EC 3.6.3.40
   Prenol-45n teichoic acid-alanine substituted + Peptidoglycan polymer (n-1 subunits) -> Undecaprenylphosphate + glycerol teichoic acid (n=45), linked, D-ala substituted  (cytosol)

312. isoheptadecanoyl-Diacylglycerol kinase (rxn10253), EC 2.7.1.107
   ATP + 1,2-Diisoheptadecanoyl-sn-glycerol -> ADP + 1,2-diisoheptadecanoyl-sn-glycerol 3-phosphate  (cytosol)

313. anteisoheptadecanoyl-Diacylglycerol kinase (rxn10254), EC 2.7.1.107
   ATP + 1,2-Dianteisoheptadecanoyl-sn-glycerol -> ADP + 1,2-dianteisoheptadecanoyl-sn-glycerol 3-phosphate  (cytosol)

314. isotetradecanoyl-Diacylglycerol kinase (rxn10255), EC 2.7.1.107
   ATP + 1,2-Diisotetradecanoyl-sn-glycerol -> ADP + 1,2-diisotetradecanoyl-sn-glycerol 3-phosphate  (cytosol)

315. isopentadecanoyl-Diacylglycerol kinase (rxn10256), EC 2.7.1.107
   ATP + 1,2-Diisopentadecanoyl-sn-glycerol -> ADP + 1,2-diisopentadecanoyl-sn-glycerol 3-phosphate  (cytosol)

316. anteisopentadecanoyl-Diacylglycerol kinase (rxn10257), EC 2.7.1.107
   ATP + 1,2-Dianteisopentadecanoyl-sn-glycerol -> ADP + 1,2-dianteisopentadecanoyl-sn-glycerol 3-phosphate  (cytosol)

317. isohexadecanoyl-Diacylglycerol kinase (rxn10258), EC 2.7.1.107
   ATP + 1,2-Diisohexadecanoyl-sn-glycerol -> ADP + 1,2-diisohexadecanoyl-sn-glycerol 3-phosphate  (cytosol)

318. palmitoyl-lipoteichoic acid synthesis (n=24), linked, unsubstituted (rxn10289), EC 2.7.8.12
   24 CDPglycerol + Diglucosyl-1,2 dipalmitoylglycerol -> 24 CMP + Palmitoyllipoteichoic acid (n=24), linked, unsubstituted  (cytosol)

319. myristoyl-lipoteichoic acid synthesis (n=24), linked, unsubstituted (rxn10290), EC 2.7.8.12
   24 CDPglycerol + Diglucosyl-1,2 dimyristoylglycerol -> 24 CMP + Myristoyllipoteichoic acid (n=24), linked, unsubstituted  (cytosol)

320. stearoyl-lipoteichoic acid synthesis (n=24), linked, unsubstituted (rxn10291), EC 2.7.8.12
   24 CDPglycerol + Diglucosyl-1,2 distearoylglycerol -> 24 CMP + Stearoyllipoteichoic acid (n=24), linked, unsubstituted  (cytosol)

321. isoheptadecanoyl-lipoteichoic acid synthesis (n=24), linked, unsubstituted (rxn10292), EC 2.7.8.12
   24 CDPglycerol + Diglucosyl-1,2 diisoheptadecanoylglycerol -> 24 CMP + Isoheptadecanoyllipoteichoic acid (n=24), linked, unsubstituted  (cytosol)

322. anteisoheptadecanoyl-lipoteichoic acid synthesis (n=24), linked, unsubstituted (rxn10293), EC 2.7.8.12
   24 CDPglycerol + Diglucosyl-1,2 dianteisoheptadecanoylglycerol -> 24 CMP + Anteisoheptadecanoyllipoteichoic acid (n=24), linked, unsubstituted  (cytosol)

323. isotetradecanoyl-lipoteichoic acid synthesis (n=24), linked, unsubstituted (rxn10294), EC 2.7.8.12
   24 CDPglycerol + Diglucosyl-1,2 diisotetradecanoylglycerol -> 24 CMP + Isotetradecanoyllipoteichoic acid (n=24), linked, unsubstituted  (cytosol)

324. isopentadecanoyl-lipoteichoic acid synthesis (n=24), linked, unsubstituted (rxn10295), EC 2.7.8.12
   24 CDPglycerol + Diglucosyl-1,2 diisopentadecanoylglycerol -> 24 CMP + Isopentadecanoyllipoteichoic acid (n=24), linked, unsubstituted  (cytosol)

325. anteisopentadecanoyl-lipoteichoic acid synthesis (n=24), linked, unsubstituted (rxn10296), EC 2.7.8.12
   24 CDPglycerol + Diglucosyl-1,2 dianteisopentadecanoylglycerol -> 24 CMP + Anteisopentadecanoyllipoteichoic acid (n=24), linked, unsubstituted  (cytosol)

326. isohexadecanoyl-lipoteichoic acid synthesis (n=24), linked, unsubstituted (rxn10297), EC 2.7.8.12
   24 CDPglycerol + Diglucosyl-1,2 diisohexadecanoylglycerol -> 24 CMP + Isohexadecanoyllipoteichoic acid (n=24), linked, unsubstituted  (cytosol)

327. fatty-acid--CoA ligase (Iso-C14:0) (rxn10404), EC 6.2.1.3
   ATP + CoA + H+ + fa1 -> PPi + AMP + Iso-C14:0 CoA  (cytosol)

328. fatty-acid--CoA ligase (anteiso-C15:0) (rxn10405), EC 6.2.1.3
   ATP + CoA + H+ + fa4 -> PPi + AMP + Anteiso-C15:0 CoA  (cytosol)

329. fatty-acid--CoA ligase (Iso-C15:0) (rxn10406), EC 6.2.1.3
   ATP + CoA + H+ + fa3 -> PPi + AMP + Iso-C15:0 CoA  (cytosol)

330. fatty-acid--CoA ligase (Iso-C16:0) (rxn10407), EC 6.2.1.3
   ATP + CoA + H+ + fa6 -> PPi + AMP + Iso-C16:0 CoA  (cytosol)

331. fatty-acid--CoA ligase (anteiso-C17:0) (rxn10408), EC 6.2.1.3
   ATP + CoA + H+ + fa12 -> PPi + AMP + Anteiso-C17:0 CoA  (cytosol)

332. fatty-acid--CoA ligase (Iso-C17:0) (rxn10409), EC 6.2.1.3
   ATP + CoA + H+ + fa11 -> PPi + AMP + Iso-C17:0 CoA  (cytosol)

333. S-Adenosyl-L-methionine:tRNA (uracil-5-)-methyltransferase (rxn11547), EC 2.1.1.35
   S-Adenosyl-L-methionine + tRNA uridine -> S-Adenosyl-homocysteine + H+ + tRNA containing thymine  (cytosol)

334. S-Adenosyl-L-methionine:tRNA (guanine-N1-)-methyltransferase (rxn11548), EC 2.1.1.31
   S-Adenosyl-L-methionine + tRNA guanine -> S-Adenosyl-homocysteine + H+ + tRNA containing N1-methylguanine  (cytosol)

335. S-Adenosyl-L-methionine:tRNA (guanine-N7-)-methyltransferase (rxn11550), EC 2.1.1.33
   S-Adenosyl-L-methionine + tRNA guanine -> S-Adenosyl-homocysteine + tRNA containing N7-methylguanine  (cytosol)

336. rxn11599, EC 3.5.2.6
   H2O + Penicillin G -> H+ + Benzylpenicilloic acid  (cytosol)

337. 4-(phosphonooxy)threonine:NAD oxidoreductase (rxn11663), EC 1.1.1.262
   NAD + 4-(Phosphonooxy)-threonine <-> NADH + CO2 + 3-Amino-2-oxopropyl phosphate  (cytosol)

338. S-Adenosyl-L-methionine:tRNA (uracil-5-)-methyltransferase (rxn11951), EC 2.1.1.35
   S-Adenosyl-L-methionine + tRNA UpsiC -> S-Adenosyl-homocysteine + H+ + tRNA TpsiC  (cytosol)

339. ferrochelatase (rxn12218)
   Fe2+ + Protoporphyrin <-> Heme + 2 H+  (cytosol)

340. adenine phosphoribosyltransferase (rxn12778), EC 2.4.2.7
   PPi + AICAR <-> PRPP + C04051  (cytosol)

341. 3-Hydroxybutyryl-CoA-hydratase (rxn13420)
   H2O + Crotonyl-CoA <-> 3-Hydroxybutyryl-CoA  (cytosol)

342. 3-Hydroxybutyryl-CoA-reductase (rxn13421)
   NAD + 3-Hydroxybutyryl-CoA <-> NADH + H+ + Acetoacetyl-CoA  (cytosol)

343. ferredoxin-NADP reductase (rxn13705), EC 1.18.1.2
   NADP + H+ + ferrodoxin (reduced form 4:2) <-> NADPH + ferrodoxin (oxidized form 4:2)  (cytosol)

344. proline oxidase (rxn13741), EC 1.5.1.2
   L-Proline + Ubiquinone-8 -> H+ + 1-Pyrroline-5-carboxylate + Ubiquinol-8  (cytosol)

345. Spermidine dehydrogenase (rxn13906)
   4-Aminobutanal + 1,3-Propanediamine + FADH2 -> H2O + FAD + Spermidine  (cytosol)

346. Peptidoglycan subunit synthesis (rxn13936)
   2 Undecaprenyl-diphospho-N-acetylmuramoyl--N-acetylglucosamine-L-ala-D-glu-meso-2-6-diaminopimeloyl-D-ala-D-ala -> 2 H+ + 2 Bactoprenyl diphosphate + two linked disacharide pentapeptide murein units (uncrosslinked, middle of chain)  (cytosol)

347. [enzyme]-S-sulfanylcysteine:tRNA-uridine sulfurtransferase(ATP-hydrolysing) (rxn14132), EC 2.8.1.4
   ATP + tRNA uridine + C15812 <-> PPi + AMP + C15811 + tRNA containing s2U  (cytosol)

348. Nitrite:(acceptor) oxidoreductase (rxn14173), EC 1.7.99.4
   2 H+ + 2 Cytochrome c2+ + Nitrate -> H2O + Nitrite + 2 Cytochrome c3+  (cytosol)

349. GDP-mannose: D-fructose-6-phosphate 2-alpha-D-mannosyltransferase (rxn14357), EC 2.4.1.246
   GDP + Mannosylfructose 6-phosphate -> D-fructose-6-phosphate + GDP-mannose  (cytosol)

350. N-acyl-L-homoserine-lactone lactonohydrolase (rxn14399), EC 3.1.1.81
   H2O + N-Acyl-L-homoserine lactone <-> N-Acyl-L-homoserine  (cytosol)

351. APSPTi (rxn05256), EC 1.8.4.10
   APS + trdrd -> AMP + Sulfite + trdox  (cytosol)

352. acetyl-phosphate methylamine:thioredoxin disulfide (rxn11677), EC 1.21.4.3
   H2O + Methanamine + Acetylphosphate + trdox <-> Phosphate + 2 H+ + Sarcosine + trdrd  (cytosol)

353. cysteine synthase (Thiosulfate) (rxn05733), EC 4.2.99.8, 2.5.1.47, 2.5.1.49
   H2S2O3 + O-Acetyl-L-serine + trdrd -> Acetate + Sulfite + L-Cysteine + trdox  (cytosol)

354. thiazole phosphate synthesis (xylulose 5-phosphate), yeast-specific (rxn09631)
   Glycine + H+ + L-Cysteine + D-Xylulose5-phosphate + O-Acetyl-L-homoserine -> 3 H2O + CO2 + NH3 + Pyruvate + Acetate + GABA + 4-Methyl-5--2-phosphoethyl-thiazole  (cytosol)

355. 2'-Deoxyribonucleoside diphosphate:oxidized-thioredoxin (rxn06641), EC 1.17.4.1
   trdrd + Ribonucleoside diphosphate -> H2O + 2'-Deoxyribonucleoside diphosphate + trdox  (cytosol)

356. 2'-Deoxyribonucleoside triphosphate:oxydized-thioredoxin (rxn06648), EC 1.17.4.2
   Ribonucleoside triphosphate + trdrd -> H2O + 2'-Deoxyribonucleoside triphosphate + trdox  (cytosol)

357. acetyl-phosphate ammonia:thioredoxin disulfide (rxn11676), EC 1.21.4.2
   Phosphate + Glycine + 2 H+ + trdrd -> H2O + NH3 + Acetylphosphate + trdox  (cytosol)

358. ATP:[protein]-L-tyrosine O-phosphotransferase (receptor-type) (rxn06181), EC 2.7.10.1, 2.7.10.2, 2.7.12.1, 2.7.12.2
   ATP + Protein tyrosine -> ADP + Protein tyrosine phosphate  (cytosol)

359. Protein-tyrosine-phosphate phosphohydrolase (rxn06182), EC 3.1.3.48
   H2O + Protein tyrosine phosphate -> Phosphate + H+ + Protein tyrosine  (cytosol)